Aminoacyl-tRNA synthetases in Lentilactobacillus buchneri ATCC 4005

Genome GCF_018314255.1 (Bacilli); 23 of 26 orthologous groups present.

- AlaS, Alanyl-tRNA synthetase (COG0013; EC 6.1.1.7): KE627_RS10720 (WP_013727741.1, 880 aa)
  tRNA(Ala) + L-alanine + ATP = L-alanyl-tRNA(Ala) + AMP + diphosphate
- AsnS, Aspartyl/asparaginyl-tRNA synthetase (COG0017; EC 6.1.1.22): KE627_RS11455 (WP_013727884.1, 431 aa)
  tRNA(Asn) + L-asparagine + ATP = L-asparaginyl-tRNA(Asn) + AMP + diphosphate + H(+)
- ArgS, Arginyl-tRNA synthetase (COG0018; EC 6.1.1.19): KE627_RS00480 (WP_056938756.1, 563 aa)
  tRNA(Arg) + L-arginine + ATP = L-arginyl-tRNA(Arg) + AMP + diphosphate
- AspS, Aspartyl-tRNA synthetase (COG0173; EC 6.1.1.12): KE627_RS11120 (WP_013727818.1, 595 aa)
  tRNA(Asp) + L-aspartate + ATP = L-aspartyl-tRNA(Asp) + AMP + diphosphate
- CysS, Cysteinyl-tRNA synthetase (COG0215; EC 6.1.1.16): KE627_RS01320 (WP_013728268.1, 468 aa)
  tRNA(Cys) + L-cysteine + ATP = L-cysteinyl-tRNA(Cys) + AMP + diphosphate
- GatA, Asp-tRNAAsn/Glu-tRNAGln amidotransferase A subunit or related amidase (COG0154; EC 6.3.5.7): KE627_RS02505 (WP_056938928.1, 487 aa), KE627_RS07150 (WP_013728903.1, 489 aa)
  L-glutamyl-tRNA(Gln) + L-glutamine + ATP + H2O = L-glutaminyl-tRNA(Gln) + L-glutamate + ADP + phosphate + H(+)
- GatB, Asp-tRNAAsn/Glu-tRNAGln amidotransferase B subunit (COG0064): KE627_RS02500 (WP_013728462.1, 473 aa)
- GatC, Asp-tRNAAsn/Glu-tRNAGln amidotransferase C subunit (COG0721): KE627_RS02510 (WP_013728464.1, 103 aa)
- GlyS, Glycyl-tRNA synthetase beta subunit (COG0751; EC 6.1.1.14): KE627_RS11195 (WP_056938590.1, 693 aa)
  tRNA(Gly) + glycine + ATP = glycyl-tRNA(Gly) + AMP + diphosphate
- GlyQ, Glycyl-tRNA synthetase alpha subunit (COG0752; EC 6.1.1.14): KE627_RS11190 (WP_013727831.1, 308 aa)
  tRNA(Gly) + glycine + ATP = glycyl-tRNA(Gly) + AMP + diphosphate
- HisS, Histidyl-tRNA synthetase (COG0124; EC 6.1.1.21): KE627_RS11115 (WP_013727817.1, 435 aa)
  tRNA(His) + L-histidine + ATP = L-histidyl-tRNA(His) + AMP + diphosphate + H(+)
- IleS, Isoleucyl-tRNA synthetase (COG0060; EC 6.1.1.5): KE627_RS09485 (WP_056939135.1, 934 aa)
  tRNA(Ile) + L-isoleucine + ATP = L-isoleucyl-tRNA(Ile) + AMP + diphosphate
- LeuS, Leucyl-tRNA synthetase (COG0495; EC 6.1.1.4): KE627_RS00660 (WP_056938743.1, 806 aa)
  tRNA(Leu) + L-leucine + ATP = L-leucyl-tRNA(Leu) + AMP + diphosphate
- LysU, Lysyl-tRNA synthetase (class II) (COG1190; EC 6.1.1.6): KE627_RS01835 (WP_013728339.1, 501 aa)
  tRNA(Lys) + L-lysine + ATP = L-lysyl-tRNA(Lys) + AMP + diphosphate
- MetG, Methionyl-tRNA synthetase (COG0143; EC 6.1.1.10): KE627_RS02060 (WP_013728383.1, 675 aa)
  tRNA(Met) + L-methionine + ATP = L-methionyl-tRNA(Met) + AMP + diphosphate
- PheS, Phenylalanyl-tRNA synthetase alpha subunit (COG0016; EC 6.1.1.20): KE627_RS00240 (WP_013727987.1, 349 aa)
  tRNA(Phe) + L-phenylalanine + ATP = L-phenylalanyl-tRNA(Phe) + AMP + diphosphate + H(+)
- PheT, Phenylalanyl-tRNA synthetase beta subunit (COG0072; EC 6.1.1.20): KE627_RS00235 (WP_056939155.1, 803 aa)
  tRNA(Phe) + L-phenylalanine + ATP = L-phenylalanyl-tRNA(Phe) + AMP + diphosphate + H(+)
- ProS, Prolyl-tRNA synthetase (COG0442; EC 6.1.1.15): KE627_RS10990 (WP_013727793.1, 569 aa)
  tRNA(Pro) + L-proline + ATP = L-prolyl-tRNA(Pro) + AMP + diphosphate
- SerS, Seryl-tRNA synthetase (COG0172; EC 6.1.1.11): KE627_RS02810 (WP_056938804.1, 427 aa)
  (1) tRNA(Ser) + L-serine + ATP = L-seryl-tRNA(Ser) + AMP + diphosphate + H(+). (2) tRNA(Sec) + L-serine + ATP = L-seryl-tRNA(Sec) + AMP + diphosphate + H(+)
- TrpS, Tryptophanyl-tRNA synthetase (COG0180; EC 6.1.1.2): KE627_RS02090 (WP_013728389.1, 338 aa)
  tRNA(Trp) + L-tryptophan + ATP = L-tryptophyl-tRNA(Trp) + AMP + diphosphate + H(+)
- TyrS, Tyrosyl-tRNA synthetase (COG0162; EC 6.1.1.1): KE627_RS09180 (WP_013727485.1, 418 aa)
  tRNA(Tyr) + L-tyrosine + ATP = L-tyrosyl-tRNA(Tyr) + AMP + diphosphate + H(+)
- ThrS, Threonyl-tRNA synthetase (COG0441; EC 6.1.1.3): KE627_RS00360 (WP_013728014.1, 648 aa)
  tRNA(Thr) + L-threonine + ATP = L-threonyl-tRNA(Thr) + AMP + diphosphate + H(+)
- ValS, Valyl-tRNA synthetase (COG0525; EC 6.1.1.9): KE627_RS10580 (WP_013727713.1, 886 aa)
  tRNA(Val) + L-valine + ATP = L-valyl-tRNA(Val) + AMP + diphosphate
Not found in this genome: GRS1 (COG0423), LysS (COG1384), SepRS (COG2024)
